(R)-mevalonate biosynthesis in Colletotrichum gloeosporioides

Class: Metabolic intermediate biosynthesis. Proteins placed by automatic annotation (unreviewed entries).

Sub-pathway: (R)-mevalonate from acetyl-CoA
Step 3 of 3: hydroxymethylglutaryl-CoA reductase (NADPH) (EC 1.1.1.34). Genes: GCG54_00001008 (A0A8H4FFF1)
  (R)-mevalonate + 2 NADP(+) + CoA = (3S)-3-hydroxy-3-methylglutaryl-CoA + 2 NADPH + 2 H(+) [RHEA:15989]
